Amino sugar and nucleotide sugar metabolism in Pseudomonas cremoricolorata
Subsystem of KBase model GCF_000759535.1, a genome-scale metabolic model of Pseudomonas cremoricolorata. It holds 8 reactions and 7 genes.
The model file names no subsystems; reactions are grouped by the subsystem or pathway that their identifiers have in BiGG, VMH, KEGG or MetaCyc, so a group may be only a fragment of its pathway.

1. UDP-N-acetylmuramate:NADP+ oxidoreductase, EC 1.1.1.158, 1.3.1.98
   NADP + UDP-MurNAc <=> NADPH + H+ + UDP-N-acetylglucosamine enolpyruvate  (cytosol)
   Genes: LK03_RS20595
   KEGG R03192

2. Phosphoenolpyruvate:UDP-N-acetyl-D-glucosamine 1-carboxyvinyl-transferase, EC 2.5.1.7
   UDP-N-acetylglucosamine + Phosphoenolpyruvate <=> Phosphate + UDP-N-acetylglucosamine enolpyruvate  (cytosol)
   Genes: LK03_RS01540
   KEGG R00660

3. Acetyl-CoA:D-glucosamine-1-phosphate N-acetyltransferase, EC 2.3.1.157
   Acetyl-CoA + D-Glucosamine1-phosphate => CoA + H+ + N-Acetyl-D-glucosamine1-phosphate  (cytosol)
   Genes: LK03_RS06085
   KEGG R05332

4. UTP:N-acetyl-alpha-D-glucosamine-1-phosphate uridylyltransferase, EC 2.7.7.23
   UTP + N-Acetyl-D-glucosamine1-phosphate <=> PPi + UDP-N-acetylglucosamine  (cytosol)
   Genes: LK03_RS06085
   KEGG R00416

5. UDP-N-acetyl-D-glucosamine 2-epimerase, EC 3.2.1.183, 5.1.3.14
   H2O + UDP-N-acetylglucosamine => UDP + N-Acetyl-D-mannosamine  (cytosol)
   Genes: LK03_RS05815
   KEGG R00414

6. UDP-N-acetyl-D-glucosamine 4-epimerase, EC 5.1.3.2, 5.1.3.7
   UDP-N-acetylglucosamine <=> UDP-N-acetyl-D-galactosamine  (cytosol)
   Genes: LK03_RS07890 and LK03_RS11805
   KEGG R00418

7. UDP-N-acetyl-D-glucosamine 2-epimerase, EC 5.1.3.14
   UDP-N-acetylglucosamine <=> UDP-N-acetyl-D-mannosamine  (cytosol)
   Genes: LK03_RS05815
   KEGG R00420

8. D-Glucosamine 1-phosphate 1,6-phosphomutase, EC 5.4.2.10
   D-Glucosamine1-phosphate <=> D-Glucosamine phosphate  (cytosol)
   Genes: LK03_RS02580
   KEGG R02060